Target: A6K956
Organism: Rattus norvegicus (translated from human by orthology)
Evidence: text mining, prediction, high-throughput screens or automatic expansion of pathway diagrams; not curated as such by hand
Identifier: A6K956

Text-mined or predicted regulation:
Srebf1 (Sterol regulatory element-binding protein 1) induces transcription of A6K956 [TFactS, DoRothEA confidence D; PMID 17142457]
Srebf2 induces transcription of A6K956 [TFactS, DoRothEA confidence D; PMID 17142457]
Transcription factors without a cited paper, each regulates transcription of A6K956: A0A8I5ZMQ8, Egr1, Fos, Gata3, Tfap2c [PAZAR, DoRothEA confidence D]; Esr1 [JASPAR, PAZAR, DoRothEA confidence C]; Hnf4a [ARACNe-GTEx, HOCOMOCO, JASPAR, PAZAR, DoRothEA confidence B]; Nr3c1 [ENCODE-proximal]; Tp53 [HOCOMOCO, JASPAR, PAZAR, DoRothEA confidence C]